A KEGG organism pathway
Organism: Actinidia eriantha (wild kiwifruit) (Eukaryotes > Plants > Eudicots > Actinidiaceae)
Projected from a reference pathway through KEGG orthologs, so not all of it need apply to this organism.

## Reactions
* Crotonoyl-CoA => (S)-3-Hydroxybutanoyl-CoA. (S)-3-Hydroxybutanoyl-CoA <=> Crotonoyl-CoA + H2O (R03026, EC 4.2.1.17). Catalysed by enoyl-CoA hydratase: ECHIA (130773680), 130760077.
* Acetoacetyl-CoA => Acetyl-CoA. 2 Acetyl-CoA <=> CoA + Acetoacetyl-CoA (R00238, EC 2.3.1.9). Catalysed by acetyl-CoA C-acetyltransferase: 130789001, 130751980, 130783164.
* L-Lysine => N6-(L-1,3-Dicarboxypropyl)-L-lysine. N6-(L-1,3-Dicarboxypropyl)-L-lysine + NADP+ + H2O <=> L-Lysine + 2-Oxoglutarate + NADPH + H+ (R00716, EC 1.5.1.8). Catalysed by alpha-aminoadipic semialdehyde synthase: 130789657, 130756747.
* N6-(L-1,3-Dicarboxypropyl)-L-lysine <=> L-2-Aminoadipate 6-semialdehyde. N6-(L-1,3-Dicarboxypropyl)-L-lysine + NAD+ + H2O <=> L-Glutamate + L-2-Aminoadipate 6-semialdehyde + NADH + H+ (R02313, EC 1.5.1.9). Catalysed by alpha-aminoadipic semialdehyde synthase: 130789657, 130756747.
* L-2-Aminoadipate 6-semialdehyde => L-2-Aminoadipate. L-2-Aminoadipate 6-semialdehyde + NAD+ + H2O <=> L-2-Aminoadipate + NADH + H+ (R03102, EC 1.2.1.31). Catalysed by aldehyde dehydrogenase family 7 member A1: ALDH7B4 (130762503).
* L-2-Aminoadipate 6-semialdehyde => L-2-Aminoadipate. L-2-Aminoadipate 6-semialdehyde + NADP+ + H2O <=> L-2-Aminoadipate + NADPH + H+ (R03103, EC 1.2.1.31). Catalysed by aldehyde dehydrogenase family 7 member A1: ALDH7B4.
* [Dihydrolipoyllysine-residue succinyltransferase] S-glutaryldihydrolipoyllysine => Glutaryl-CoA. Glutaryl-CoA + Enzyme N6-(dihydrolipoyl)lysine <=> CoA + [Dihydrolipoyllysine-residue succinyltransferase] S-glutaryldihydrolipoyllysine (R02571, EC 2.3.1.61). Catalysed by 2-oxoglutarate dehydrogenase E2 component (dihydrolipoamide succinyltransferase): 130760364, 130762943, 130752014, 130753858, 130772395.
* Enzyme N6-(dihydrolipoyl)lysine => Enzyme N6-(lipoyl)lysine. Enzyme N6-(dihydrolipoyl)lysine + NAD+ <=> Enzyme N6-(lipoyl)lysine + NADH + H+ (R07618, EC 1.8.1.4). Catalysed by dihydrolipoyl dehydrogenase: 130786035, 130763639, 130754324, 130781547, 130757768, 130771344.
* L-Pipecolate => (S)-2,3,4,5-Tetrahydropyridine-2-carboxylate. L-Pipecolate + Oxygen <=> (S)-2,3,4,5-Tetrahydropyridine-2-carboxylate + Hydrogen peroxide (R02204, EC 1.5.3.7). Catalysed by sarcosine oxidase / L-pipecolate oxidase: 130794020, 130757284.
* Protein lysine => Protein N6-methyl-L-lysine. Protein lysine + S-Adenosyl-L-methionine <=> Protein N6-methyl-L-lysine + S-Adenosyl-L-homocysteine (R03875, EC 2.1.1.354, 2.1.1.355, 2.1.1.356, 2.1.1.357, 2.1.1.368, 2.1.1.369, 2.1.1.60). Catalysed by [histone H3]-lysine9 N-trimethyltransferase EHMT: SUVH4 (130775202), 130755311, 130795296; [histone H3]-lysine4/36 N-trimethyltransferase SMYD: SDG37 (130786142); [histone H3]-lysine27 N-trimethyltransferase EZH2: SWN (130751223); [histone H3]-lysine36 N-dimethyltransferase SETMAR: SDG20 (130789373); calmodulin-lysine N-methyltransferase: 130777716; [histone H3]-lysine4 N-trimethyltransferase ATXR3: 130790233, 130751304; [histone H3]-lysine9 N-dimethyltransferase: 130772579, 130772762, 130761774, 130789941, 130751687, 130791344, 130757363; [histone H3]-lysine27 N-methyltransferase: 130777951, 130781629, ATXR6 (130759857).
* Protein N6-methyl-L-lysine => Protein N6,N6-dimethyl-L-lysine. S-Adenosyl-L-methionine + Protein N6-methyl-L-lysine <=> S-Adenosyl-L-homocysteine + Protein N6,N6-dimethyl-L-lysine (R04866, EC 2.1.1.354, 2.1.1.355, 2.1.1.356, 2.1.1.357, 2.1.1.368, 2.1.1.60). Catalysed by [histone H3]-lysine9 N-trimethyltransferase EHMT: SUVH4, 130755311, 130795296; [histone H3]-lysine4/36 N-trimethyltransferase SMYD: SDG37; [histone H3]-lysine27 N-trimethyltransferase EZH2: SWN; [histone H3]-lysine36 N-dimethyltransferase SETMAR: SDG20; calmodulin-lysine N-methyltransferase: 130777716; [histone H3]-lysine4 N-trimethyltransferase ATXR3: 130790233, 130751304; [histone H3]-lysine9 N-dimethyltransferase: 130772579, 130772762, 130761774, 130789941, 130751687, 130791344, 130757363.
* Protein N6,N6-dimethyl-L-lysine => Protein N6,N6,N6-trimethyl-L-lysine. S-Adenosyl-L-methionine + Protein N6,N6-dimethyl-L-lysine <=> S-Adenosyl-L-homocysteine + Protein N6,N6,N6-trimethyl-L-lysine (R04867, EC 2.1.1.354, 2.1.1.355, 2.1.1.356, 2.1.1.60). Catalysed by [histone H3]-lysine9 N-trimethyltransferase EHMT: SUVH4, 130755311, 130795296; [histone H3]-lysine4/36 N-trimethyltransferase SMYD: SDG37; [histone H3]-lysine27 N-trimethyltransferase EZH2: SWN; calmodulin-lysine N-methyltransferase: 130777716; [histone H3]-lysine4 N-trimethyltransferase ATXR3: 130790233, 130751304.
* 4-Trimethylammoniobutanal => 4-Trimethylammoniobutanoate. 4-Trimethylammoniobutanal + NAD+ + H2O <=> 4-Trimethylammoniobutanoate + NADH + H+ (R03283, EC 1.2.1.3). Catalysed by aldehyde dehydrogenase (NAD+): 130772844, 130786550, 130788545, 130750447, 130780243, 130767257, 130767358, 130770329, ALDH3F1 (130783741), 130772465; aldehyde dehydrogenase family 7 member A1: ALDH7B4.

## Compounds on the reference map, across all species
Acetyl-CoA; 2-Oxoglutarate; Glycine; Succinate; L-Lysine; Thiamin diphosphate; Butanoyl-CoA; Acetoacetate; 2-Oxoadipate; Acetoacetyl-CoA; L-Pipecolate; 5-Aminopentanoate; N6-(L-1,3-Dicarboxypropyl)-L-lysine; (S)-2,3,4,5-Tetrahydropyridine-2-carboxylate; Carnitine; Glutarate; Glutaryl-CoA; D-Lysine; Crotonoyl-CoA; L-2-Aminoadipate; 5-Aminopentanamide; (R)-2-Hydroxyglutarate; (3S)-3,6-Diaminohexanoate; (S)-3-Hydroxybutanoyl-CoA; 4-Trimethylammoniobutanal; 4-Trimethylammoniobutanoate; (3S,5S)-3,5-Diaminohexanoate; Procollagen 5-hydroxy-L-lysine; (3S)-3-Hydroxy-N6,N6,N6-trimethyl-L-lysine; Cadaverine; Protein lysine; N6-Acetyl-L-lysine; 5-Acetamidopentanoate; (S)-2-Hydroxyglutarate; 6-Amino-2-oxohexanoate; 5-Oxopentanoate; 5-Phosphooxy-L-lysine; (S)-5-Amino-3-oxohexanoic acid; N6,N6,N6-Trimethyl-L-lysine; D-Lysopine; L-2-Aminoadipate 6-semialdehyde; Delta1-Piperideine-2-carboxylate; 5-(D-Galactosyloxy)-L-lysine-procollagen; (2R,5S)-2,5-Diaminohexanoate; L-3-Aminobutyryl-CoA; Protein N6-methyl-L-lysine; Protein N6,N6-dimethyl-L-lysine; Protein N6,N6,N6-trimethyl-L-lysine; 6-Acetamido-2-oxohexanoate; 2-Amino-5-oxohexanoate; [Dihydrolipoyllysine-residue succinyltransferase] S-glutaryldihydrolipoyllysine; 5-Aminopentanal; Enzyme N6-(lipoyl)lysine; Enzyme N6-(dihydrolipoyl)lysine; L-Hydroxylysine; 4-Carboxy-1-hydroxybutyryl-ThPP

This pathway is Lysine degradation - Actinidia eriantha (wild kiwifruit).
KEGG pathway aew00310
Class: Metabolism > Amino acid metabolism

## Related pathways
* Citrate cycle (TCA cycle); Lysine biosynthesis; Biotin metabolism
